MapMan bin: Vesicle trafficking > multi-pathway trafficking regulation > clathrin coated vesicle (CCV) machinery > TPLATE cargo co-adaptor complex > component CAP1/ECA4
Species: Chenopodium quinoa
Database: MapMan bin assignment (MapMan store resource 546)
Identifier: 22.5.1.7.6
Parent bin: Vesicle trafficking > multi-pathway trafficking regulation > clathrin coated vesicle (CCV) machinery > TPLATE cargo co-adaptor complex

Genes assigned to this bin (1):
- aur62031524-ra
